Coenzyme A biosynthesis in Aurantiacibacter spongiae

Class: Cofactor biosynthesis. Proteins placed by automatic annotation (unreviewed entries).

Sub-pathway: CoA from (R)-pantothenate
Step 1 of 5: pantothenate kinase (EC 2.7.1.33). Genes: coaX (EG799_01020, A0A3N5CTS5)
  (R)-pantothenate + ATP = (R)-4'-phosphopantothenate + ADP + H(+) [RHEA:16373]
Step 3 of 5: phosphopantothenoylcysteine decarboxylase (EC 4.1.1.36); phosphopantothenate--cysteine ligase (CTP) (EC 6.3.2.5). Genes: coaBC (EG799_09565, A0A3N5CWS7)
  N-[(R)-4-phosphopantothenoyl]-L-cysteine + H(+) = (R)-4'-phosphopantetheine + CO2 [RHEA:16793]
  (R)-4'-phosphopantothenate + L-cysteine + CTP = N-[(R)-4-phosphopantothenoyl]-L-cysteine + CMP + diphosphate + H(+) [RHEA:19397]
Step 4 of 5: pantetheine-phosphate adenylyltransferase (EC 2.7.7.3). Genes: coaD (EG799_01180, A0A3N5CN85)
  (R)-4'-phosphopantetheine + ATP + H(+) = 3'-dephospho-CoA + diphosphate [RHEA:19801]
Step 5 of 5: dephospho-CoA kinase (EC 2.7.1.24). Genes: coaE (EG799_07065, A0A3N5CVB1)
  3'-dephospho-CoA + ATP = ADP + CoA + H(+) [RHEA:18245]
